Pathway: Teichoic acid biosynthesis - Chromobacterium vaccinii
KEGG pathway cvc00552
Organism: Chromobacterium vaccinii (Prokaryotes > Bacteria > Betaproteobacteria > Chromobacterium)
Genes are placed on KEGG's reference pathway by orthology. The organism may not use every step.
Class: Metabolism > Glycan biosynthesis and metabolism

Teichoic acids (TAs) are a class of cell surface glycopolymers found in the cell wall of Gram-positive bacteria. They are anionic polymers consisting of glycerol phosphate (GroP) or ribitol phosphate (RboP) repeat units linked by phosphodiester bonds. There are two types of teichoic acids: wall teichoic acid (WTA), which is attached to peptidoglycan by a disaccharide linkage unit, and lipoteichoic acid (LTA), which is attached to the plasma membrane by the Glc-DAG anchor. The repat units of both WTA and LTA may further be modified by glycosyl residues and/or D-alanine esters, generating structural variations.

Reactions:
* di-trans,poly-cis-Undecaprenyl diphosphate => di-trans,poly-cis-Undecaprenyl phosphate. di-trans,poly-cis-Undecaprenyl diphosphate + H2O <=> di-trans,poly-cis-Undecaprenyl phosphate + Orthophosphate (R05627, EC 3.6.1.27). Catalysed by undecaprenyl-diphosphatase: BKX93_19580, BKX93_22820; undecaprenyl-diphosphatase: BKX93_10480, BKX93_22350.
* UDP-N-acetyl-alpha-D-glucosamine => UDP-2-acetamido-4-dehydro-2,6-dideoxyglucose. UDP-N-acetyl-alpha-D-glucosamine <=> UDP-2-acetamido-4-dehydro-2,6-dideoxyglucose + H2O (R10266, EC 4.2.1.135). Catalysed by UDP-N-acetylglucosamine 4,6-dehydratase: BKX93_16880.

Compounds on the reference map, across all species:
UDP-N-acetyl-alpha-D-glucosamine; Choline; D-Alanine; CDP-choline; Phosphatidylglycerol; CDP-glycerol; Choline phosphate; 1,2-Diacyl-sn-glycerol; CDP-ribitol; di-trans,poly-cis-Undecaprenyl diphosphate; UDP-2-acetamido-4-dehydro-2,6-dideoxyglucose; di-trans,poly-cis-Undecaprenyl phosphate; N-Acetyl-beta-D-mannosaminyl-(1->4)-N-acetyl-alpha-D-glucosaminyl-diphospho-ditrans,octacis-undecaprenol; UDP-D-glucose; UDP-D-galactose; UDP-N-acetyl-D-glucosamine; UDP-N-acetyl-D-galactosamine; UDP-N-acetyl-D-mannosamine; beta-GlcNAc-P-undecaprenol; N-Acetyl-alpha-D-glucosaminyl-diphospho-ditrans,octacis-undecaprenol; 4-O-[(2R)-1-Glycerophospho]-N-acetyl-beta-D-mannosaminyl-(1->4)-N-acetyl-alpha-D-glucosaminyl-diphospho-ditrans,octacis-undecaprenol; PolyGroP-WTA; alpha-Glycosylated WTA; Und-PP-GlcNAc-ManNAc-GroP-RboP; PolyRboP-WTA; beta-Glycosylated WTA; (Ala)1 (Glc)1 (GlcNAc)1 (Gro)1 (ManNAc)1 (Rib-ol)2 (*)1 (P)3 (PP-Und)1; (GlcNAc)1 (Gro)2 (ManNAc)1 (P)2 (PP-Und)1; (GlcNAc)1 (Gro)2 (ManNAc)1 (Rib-ol)1 (*)1 (P)3 (PP-Und)1; alpha-O-GlcNAcylated WTA; (Ala)1 (GlcNAc)2 (Gro)2 (ManNAc)1 (Rib-ol)1 (*)1 (P)3 (PP-Und)1; beta-O-GlcNAcylated WTA; (Ala)1 (GlcNAc)2 (Gro)2 (ManNAc)1 (Rib-ol)1 (*)1 (P)3 (PP-Und)1; (GlcNAc)2 (Gro)2 (ManNAc)1 (Rib-ol)1 (*)1 (P)3 (PP-Und)1; (Ala)1 (GlcNAc)2 (Gro)2 (ManNAc)1 (Rib-ol)1 (*)1 (P)3 (PP-Und)1; (Ala)1 (Glc)1 (GlcNAc)1 (Gro)2 (ManNAc)1 (*)1 (P)2 (PP-Und)1; beta-Glc-DAG; Glc2-DAG; GroP-Glc2DAG; Polyglycerolphosphate lipoteichoic acid; (DAG)1 (Glc)2 (GlcNAc)1 (Gro)2 (*)1 (P)2; (Ala)1 (DAG)1 (Glc)2 (GlcNAc)1 (Gro)2 (*)1 (P)2; alpha-Glc-DAG; GalGlc-DAG; GroP-Gal-Glc-DAG; Polyglycerolphosphate lipoteichoic acid; Und-P-Gal; (DAG)1 (Gal)2 (Glc)1 (Gro)2 (*)1 (P)2; (Ala)1 (DAG)1 (Gal)2 (Glc)1 (Gro)2 (*)1 (P)2; UDP-AATGal; (FucNAc4N)1 (PP-Und)1; (FucNAc4N)1 (Glc)1 (PP-Und)1; (FucNAc4N)1 (Glc)1 (Rib-ol)1 (P)1 (PP-Und)1; (FucNAc4N)1 (GalNAc)1 (Glc)1 (Rib-ol)1 (P)1 (PP-Und)1; (FucNAc4N)1 (GalNAc)2 (Glc)1 (Rib-ol)1 (P)1 (PP-Und)1; (Cho)1 (FucNAc4N)1 (GalNAc)2 (Glc)1 (Rib-ol)1 (P)2 (PP-Und)1; (Cho)2 (FucNAc4N)1 (GalNAc)2 (Glc)1 (Rib-ol)1 (P)3 (PP-Und)1; (Cho)4 (FucNAc4N)2 (GalNAc)4 (Glc)2 (Rib-ol)2 (*)1 (P)6 (PP-Und)1; (Cho)4 (DAG)1 (FucNAc4N)2 (GalNAc)4 (Glc)3 (Rib-ol)2 (*)1 (P)6

Related pathways:
* Glycerolipid metabolism; Terpenoid backbone biosynthesis
